FoF1-type ATP synthase in Aneurinibacillus soli CB4

Genome GCF_002355375.1 (Bacilli); 9 of 12 orthologous groups present.

- AtpA, FoF1-type ATP synthase, alpha subunit (COG0056; EC 7.1.2.2): CB4_RS02970 (WP_096463513.1, 503 aa)
  ATP + H2O + 4 H(+)(in) = ADP + phosphate + 5 H(+)(out)
- AtpD, FoF1-type ATP synthase, beta subunit (COG0055; EC 7.1.2.2): CB4_RS02980 (WP_096463515.1, 466 aa)
  ATP + H2O + 4 H(+)(in) = ADP + phosphate + 5 H(+)(out)
- AtpG, FoF1-type ATP synthase, gamma subunit (COG0224; EC 7.1.2.2): CB4_RS02975 (WP_096463514.1, 286 aa)
  ATP + H2O + 4 H(+)(in) = ADP + phosphate + 5 H(+)(out)
- AtpH, FoF1-type ATP synthase, delta subunit (COG0712; EC 7.1.2.2): CB4_RS02965 (WP_096463512.1, 179 aa)
  ATP + H2O + 4 H(+)(in) = ADP + phosphate + 5 H(+)(out)
- AtpC, FoF1-type ATP synthase, epsilon subunit (COG0355; EC 7.1.2.2): CB4_RS02985 (WP_096463516.1, 134 aa)
  ATP + H2O + 4 H(+)(in) = ADP + phosphate + 5 H(+)(out)
- AtpB, FoF1-type ATP synthase, membrane subunit a (COG0356; EC 7.1.2.2): CB4_RS02950 (WP_172890761.1, 263 aa)
  ATP + H2O + 4 H(+)(in) = ADP + phosphate + 5 H(+)(out)
- AtpF, FoF1-type ATP synthase, membrane subunit b or b' (COG0711; EC 7.1.2.2): CB4_RS02960 (WP_231956130.1, 161 aa)
  ATP + H2O + 4 H(+)(in) = ADP + phosphate + 5 H(+)(out)
- AtpE, FoF1-type ATP synthase, membrane subunit c/Archaeal/vacuolar-type H+-ATPase, subunit K (COG0636; EC 7.1.2.2): CB4_RS02955 (WP_043067557.1, 73 aa)
  ATP + H2O + 4 H(+)(in) = ADP + phosphate + 5 H(+)(out)
- AtpZ, FoF1-type ATP synthase AtpZ/Atp1/AtpQ subunit, putative Ca2+/Mg2+ transporter (COG5336; EC 7.1.2.2): CB4_RS02940 (WP_231956128.1, 72 aa)
  ATP + H2O + 4 H(+)(in) = ADP + phosphate + 5 H(+)(out)
Not found in this genome: AtpI (COG3312), Atp1 (COG5756), AtpR (COG5757)
